EMBL GEMs Glutamicibacter arilaitensis Re117: Cell Envelope Biosynthesis
Organism: Glutamicibacter arilaitensis Re117
97 reactions and 34 genes.
The model file names no subsystems; reactions are grouped by the subsystem or pathway that their identifiers have in BiGG, VMH, KEGG or MetaCyc, so a group may be only a fragment of its pathway.

1. 3-oxoacyl-[acyl-carrier-protein] reductase (n-C4:0), EC 1.1.1.100
   Acetoacetyl-ACP + H+ + NADPH <=> (3R)-3-Hydroxyacyl-[acyl-carrier protein] + NADP+  (cytosol)
   Genes: AARI_RS01815 or AARI_RS08860 or AARI_RS16740 or AARI_RS16890

2. 3-hydroxyacyl-[acyl-carrier-protein] dehydratase (n-C4:0), EC 4.2.1.58
   (3R)-3-Hydroxyacyl-[acyl-carrier protein] => But-2-enoyl-[acyl-carrier protein] + H2O  (cytosol)

3. Enoyl-[acyl-carrier-protein] reductase (NADH) (n-C4:0), EC 2.3.1.-
   But-2-enoyl-[acyl-carrier protein] + H+ + NADH => Butyryl-ACP (n-C4:0ACP) + NAD+  (cytosol)
   Genes: AARI_RS00790

4. 3-oxoacyl-[acyl-carrier-protein] synthase (n-C6:0), EC 2.3.1.86
   Butyryl-ACP (n-C4:0ACP) + H+ + Malonyl-[acyl-carrier protein] => 3-Oxohexanoyl-[acyl-carrier protein] + Acyl carrier protein + CO2  (cytosol)
   Genes: fabF

5. 3-oxoacyl-[acyl-carrier-protein] reductase (n-C6:0), EC 2.3.1.86
   3-Oxohexanoyl-[acyl-carrier protein] + H+ + NADPH <=> (R)-3-Hydroxyhexanoyl-[acyl-carrier protein] + NADP+  (cytosol)
   Genes: AARI_RS01815 or AARI_RS08860 or AARI_RS16740 or AARI_RS16890

6. 3-hydroxyacyl-[acyl-carrier-protein] dehydratase (n-C6:0), EC 4.2.1.59
   (R)-3-Hydroxyhexanoyl-[acyl-carrier protein] => H2O + Trans-Hex-2-enoyl-[acyl-carrier protein]  (cytosol)

7. Enoyl-[acyl-carrier-protein] reductase (NADH) (n-C6:0), EC 2.3.1.-
   H+ + NADH + Trans-Hex-2-enoyl-[acyl-carrier protein] => Hexanoyl-ACP (n-C6:0ACP) + NAD+  (cytosol)
   Genes: AARI_RS00790

8. 3-oxoacyl-[acyl-carrier-protein] synthase (n-C8:0), EC 2.3.1.86
   H+ + Hexanoyl-ACP (n-C6:0ACP) + Malonyl-[acyl-carrier protein] => 3-Oxooctanoyl-[acyl-carrier protein] + Acyl carrier protein + CO2  (cytosol)
   Genes: fabF

9. 3-oxoacyl-[acyl-carrier-protein] reductase (n-C8:0), EC 2.3.1.86
   3-Oxooctanoyl-[acyl-carrier protein] + H+ + NADPH <=> (R)-3-Hydroxyoctanoyl-[acyl-carrier protein] + NADP+  (cytosol)
   Genes: AARI_RS01815 or AARI_RS08860 or AARI_RS16740 or AARI_RS16890

10. Acyl-[acyl-carrier-protein] synthetase (n-C14:0), EC 6.2.1.20
   Acyl carrier protein + ATP + Tetradecanoate (n-C14:0) => AMP + Myristoyl-ACP (n-C14:0ACP) + Diphosphate  (cytosol)
   Genes: AARI_RS01545

11. 3-oxoacyl-[acyl-carrier-protein] synthase (n-C16:0), EC 2.3.1.86
   H+ + Malonyl-[acyl-carrier protein] + Myristoyl-ACP (n-C14:0ACP) => 3-Oxohexadecanoyl-[acyl-carrier protein] + Acyl carrier protein + CO2  (cytosol)
   Genes: fabF

12. 3-oxoacyl-[acyl-carrier-protein] reductase (n-C16:0), EC 2.3.1.86
   3-Oxohexadecanoyl-[acyl-carrier protein] + H+ + NADPH <=> R-3-hydroxypalmitoyl-[acyl-carrier protein] + NADP+  (cytosol)
   Genes: AARI_RS01815 or AARI_RS08860 or AARI_RS16740 or AARI_RS16890

13. 3-hydroxyacyl-[acyl-carrier-protein] dehydratase (n-C16:0), EC 4.2.1.59
   R-3-hydroxypalmitoyl-[acyl-carrier protein] => H2O + Trans-Hexadec-2-enoyl-[acyl-carrier protein]  (cytosol)

14. Enoyl-[acyl-carrier-protein] reductase (NADH) (n-C16:0), EC 1.3.1.9
   H+ + NADH + Trans-Hexadec-2-enoyl-[acyl-carrier protein] => NAD+ + Palmitoyl-ACP (n-C16:0ACP)  (cytosol)
   Genes: AARI_RS00790

15. 3-oxoacyl-[acyl-carrier-protein] synthase (n-C18:0), EC 2.3.1.41
   H+ + Malonyl-[acyl-carrier protein] + Palmitoyl-ACP (n-C16:0ACP) => 3-Oxooctadecanoyl-[acyl-carrier protein] + Acyl carrier protein + CO2  (cytosol)
   Genes: fabF

16. 3-oxoacyl-[acyl-carrier-protein] reductase (n-C18:0), EC 1.1.1.100
   3-Oxooctadecanoyl-[acyl-carrier protein] + H+ + NADPH <=> (R)-3-Hydroxyoctadecanoyl-[acyl-carrier protein] + NADP+  (cytosol)
   Genes: AARI_RS01815 or AARI_RS08860 or AARI_RS16740 or AARI_RS16890

17. 3-hydroxyacyl-[acyl-carrier-protein] dehydratase (n-C18:0), EC 4.2.1.61
   (R)-3-Hydroxyoctadecanoyl-[acyl-carrier protein] => H2O + Trans-octadec-2-enoyl-[acyl-carrier protein]  (cytosol)

18. Enoyl-[acyl-carrier-protein] reductase (NADH) (n-C18:0), EC 1.3.1.9
   H+ + NADH + Trans-octadec-2-enoyl-[acyl-carrier protein] => NAD+ + Octadecanoyl-ACP (n-C18:0ACP)  (cytosol)
   Genes: AARI_RS00790

19. Acyl-[acyl-carrier-protein] synthetase  (n-C14:1), EC 6.2.1.20
   Acyl carrier protein + ATP + Tetradecenoate (n-C14:1) => AMP + Diphosphate + Cis-tetradec-7-enoyl-[acyl-carrier protein] (n-C14:1)  (cytosol)
   Genes: AARI_RS01545

20. 3-oxoacyl-[acyl-carrier-protein] synthase (n-C16:1), EC 2.3.1.41
   H+ + Malonyl-[acyl-carrier protein] + Cis-tetradec-7-enoyl-[acyl-carrier protein] (n-C14:1) => 3-oxo-cis-palm-9-eoyl-[acyl-carrier protein] + Acyl carrier protein + CO2  (cytosol)
   Genes: fabF

21. 3-oxoacyl-[acyl-carrier-protein] reductase (n-C16:1), EC 1.1.1.100
   3-oxo-cis-palm-9-eoyl-[acyl-carrier protein] + H+ + NADPH => (R)-3-hydroxy-cis-palm-9-eoyl-[acyl-carrier protein] + NADP+  (cytosol)
   Genes: AARI_RS01815 or AARI_RS08860 or AARI_RS16740 or AARI_RS16890

22. 3-hydroxyacyl-[acyl-carrier-protein] dehydratase (n-C16:1), EC 4.2.1.61
   (R)-3-hydroxy-cis-palm-9-eoyl-[acyl-carrier protein] => H2O + Trans-3-cis-9-palmitoleoyl-[acyl-carrier protein]  (cytosol)

23. Enoyl-[acyl-carrier-protein] reductase (NADH) (n-C16:1), EC 1.3.1.9
   H+ + NADH + Trans-3-cis-9-palmitoleoyl-[acyl-carrier protein] => Cis-hexadec-9-enoyl-[acyl-carrier protein] (n-C16:1) + NAD+  (cytosol)
   Genes: AARI_RS00790

24. 3-oxoacyl-[acyl-carrier-protein] synthase (n-C18:1), EC 2.3.1.179
   H+ + Cis-hexadec-9-enoyl-[acyl-carrier protein] (n-C16:1) + Malonyl-[acyl-carrier protein] => 3-oxo-cis-vacc-11-enoyl-[acyl-carrier protein] + Acyl carrier protein + CO2  (cytosol)
   Genes: fabF

25. 3-oxoacyl-[acyl-carrier-protein] reductase (n-C18:1), EC 1.1.1.100
   3-oxo-cis-vacc-11-enoyl-[acyl-carrier protein] + H+ + NADPH => (R)-3-hydroxy-cis-vacc-11-enoyl-[acyl-carrier protein] + NADP+  (cytosol)
   Genes: AARI_RS01815 or AARI_RS08860 or AARI_RS16740 or AARI_RS16890

26. 3-hydroxyacyl-[acyl-carrier-protein] dehydratase (n-C18:1), EC 4.2.1.61
   (R)-3-hydroxy-cis-vacc-11-enoyl-[acyl-carrier protein] => H2O + Trans-3-cis-11-vacceoyl-[acyl-carrier protein]  (cytosol)

27. Enoyl-[acyl-carrier-protein] reductase (NADH) (n-C18:1), EC 1.3.1.9
   H+ + NADH + Trans-3-cis-11-vacceoyl-[acyl-carrier protein] => NAD+ + Cis-octadec-11-enoyl-[acyl-carrier protein] (n-C18:1)  (cytosol)
   Genes: AARI_RS00790

28. Acyl-[acyl-carrier-protein] synthetase  (n-C16:0), EC 6.2.1.20
   Acyl carrier protein + ATP + Hexadecanoate (n-C16:0) => AMP + Palmitoyl-ACP (n-C16:0ACP) + Diphosphate  (cytosol)
   Genes: AARI_RS01545

29. Acyl-[acyl-carrier-protein] synthetase  (n-C16:1)
   Acyl carrier protein + ATP + Hexadecenoate (n-C16:1) => AMP + Cis-hexadec-9-enoyl-[acyl-carrier protein] (n-C16:1) + Diphosphate  (cytosol)
   Genes: AARI_RS01545

30. Acyl-[acyl-carrier-protein] synthetase  (n-C18:1)
   Acyl carrier protein + ATP + Octadecenoate (n-C18:1) => AMP + Cis-octadec-11-enoyl-[acyl-carrier protein] (n-C18:1) + Diphosphate  (cytosol)
   Genes: AARI_RS01545

31. Acyl-[acyl-carrier-protein] synthetase  (n-C18:0), EC 6.2.1.20
   Acyl carrier protein + ATP + Octadecanoate (n-C18:0) => AMP + Octadecanoyl-ACP (n-C18:0ACP) + Diphosphate  (cytosol)
   Genes: AARI_RS01545

32. Acyl-[acyl-carrier-protein] synthetase  (n-C12:0), EC 6.2.1.
   Acyl carrier protein + ATP + Dodecanoate (n-C12:0) => AMP + Dodecanoyl-ACP (n-C12:0ACP) + Diphosphate  (cytosol)
   Genes: AARI_RS01545

33. 3-oxoacyl-[acyl-carrier-protein] synthase (n-C14:0), EC 2.3.1.86
   Dodecanoyl-ACP (n-C12:0ACP) + H+ + Malonyl-[acyl-carrier protein] => 3-Oxotetradecanoyl-[acyl-carrier protein] + Acyl carrier protein + CO2  (cytosol)
   Genes: fabF

34. 3-oxoacyl-[acyl-carrier-protein] reductase (n-C14:0), EC 2.3.1.86
   3-Oxotetradecanoyl-[acyl-carrier protein] + H+ + NADPH <=> (R)-3-Hydroxytetradecanoyl-[acyl-carrier protein] + NADP+  (cytosol)
   Genes: AARI_RS01815 or AARI_RS08860 or AARI_RS16740 or AARI_RS16890

35. Acyl-[acyl-carrier-protein] synthetase  (n-C10:0), EC 6.2.1.20
   Acyl carrier protein + ATP + Decanoate (n-C10:0) => AMP + Decanoyl-ACP (n-C10:0ACP) + Diphosphate  (cytosol)
   Genes: AARI_RS01545

36. 3-oxoacyl-[acyl-carrier-protein] synthase (n-C12:0), EC 2.3.1.86
   Decanoyl-ACP (n-C10:0ACP) + H+ + Malonyl-[acyl-carrier protein] => 3-Oxododecanoyl-[acyl-carrier protein] + Acyl carrier protein + CO2  (cytosol)
   Genes: fabF

37. 3-oxoacyl-[acyl-carrier-protein] reductase (n-C12:0), EC 2.3.1.86
   3-Oxododecanoyl-[acyl-carrier protein] + H+ + NADPH <=> (R)-3-Hydroxydodecanoyl-[acyl-carrier protein] + NADP+  (cytosol)
   Genes: AARI_RS01815 or AARI_RS08860 or AARI_RS16740 or AARI_RS16890

38. Acyl-[acyl-carrier-protein] synthetase  (n-C8:0), EC 6.2.1.
   Acyl carrier protein + ATP + Octanoate (n-C8:0) => AMP + Octanoyl-ACP (n-C8:0ACP) + Diphosphate  (cytosol)
   Genes: AARI_RS01545

39. 3-oxoacyl-[acyl-carrier-protein] synthase (n-C10:0), EC 2.3.1.86
   H+ + Malonyl-[acyl-carrier protein] + Octanoyl-ACP (n-C8:0ACP) => 3-Oxodecanoyl-[acyl-carrier protein] + Acyl carrier protein + CO2  (cytosol)
   Genes: fabF

40. 3-oxoacyl-[acyl-carrier-protein] reductase (n-C10:0), EC 2.3.1.86
   3-Oxodecanoyl-[acyl-carrier protein] + H+ + NADPH <=> (R)-3-Hydroxydecanoyl-[acyl-carrier protein] + NADP+  (cytosol)
   Genes: AARI_RS01815 or AARI_RS08860 or AARI_RS16740 or AARI_RS16890

41. 3-hydroxyacyl-[acyl-carrier-protein] dehydratase (n-C10:0), EC 4.2.1.59
   (R)-3-Hydroxydecanoyl-[acyl-carrier protein] => H2O + Trans-Dec-2-enoyl-[acyl-carrier protein]  (cytosol)

42. Enoyl-[acyl-carrier-protein] reductase (NADH) (n-C10:0), EC 2.3.1.-
   H+ + NADH + Trans-Dec-2-enoyl-[acyl-carrier protein] => Decanoyl-ACP (n-C10:0ACP) + NAD+  (cytosol)
   Genes: AARI_RS00790

43. Trans-2-decenoyl-ACP isomerase
   Trans-Dec-2-enoyl-[acyl-carrier protein] <=> Cis-dec-3-enoyl-[acyl-carrier protein] (n-C10:1)  (cytosol)

44. 3-oxoacyl-[acyl-carrier-protein] synthase (n-C12:1), EC 2.3.1.41
   Cis-dec-3-enoyl-[acyl-carrier protein] (n-C10:1) + H+ + Malonyl-[acyl-carrier protein] => 3-oxo-cis-dodec-5-enoyl-[acyl-carrier protein] + Acyl carrier protein + CO2  (cytosol)
   Genes: fabF

45. 3-oxoacyl-[acyl-carrier-protein] reductase (n-C12:1), EC 1.1.1.100
   3-oxo-cis-dodec-5-enoyl-[acyl-carrier protein] + H+ + NADPH => (R)-3-hydroxy-cis-dodec-5-enoyl-[acyl-carrier protein] + NADP+  (cytosol)
   Genes: AARI_RS01815 or AARI_RS08860 or AARI_RS16740 or AARI_RS16890

46. 3-hydroxyacyl-[acyl-carrier-protein] dehydratase (n-C12:1), EC 4.2.1.61
   (R)-3-hydroxy-cis-dodec-5-enoyl-[acyl-carrier protein] => H2O + Trans-3-cis-5-dodecenoyl-[acyl-carrier protein]  (cytosol)

47. Enoyl-[acyl-carrier-protein] reductase (NADH) (n-C12:1), EC 1.3.1.9
   H+ + NADH + Trans-3-cis-5-dodecenoyl-[acyl-carrier protein] => Cis-dodec-5-enoyl-[acyl-carrier protein] (n-C12:1) + NAD+  (cytosol)
   Genes: AARI_RS00790

48. 3-oxoacyl-[acyl-carrier-protein] synthase (n-C14:1), EC 2.3.1.41
   Cis-dodec-5-enoyl-[acyl-carrier protein] (n-C12:1) + H+ + Malonyl-[acyl-carrier protein] => 3-oxo-cis-myristol-7-eoyl-[acyl-carrier protein] + Acyl carrier protein + CO2  (cytosol)
   Genes: fabF

49. 3-oxoacyl-[acyl-carrier-protein] reductase (n-C14:1), EC 1.1.1.100
   3-oxo-cis-myristol-7-eoyl-[acyl-carrier protein] + H+ + NADPH => (R)-3-hydroxy-cis-myristol-7-eoyl-[acyl-carrier protein] + NADP+  (cytosol)
   Genes: AARI_RS01815 or AARI_RS08860 or AARI_RS16740 or AARI_RS16890

50. 3-hydroxyacyl-[acyl-carrier-protein] dehydratase (n-C14:1), EC 4.2.1.61
   (R)-3-hydroxy-cis-myristol-7-eoyl-[acyl-carrier protein] => H2O + Trans-3-cis-7-myristoleoyl-[acyl-carrier protein]  (cytosol)

51. Enoyl-[acyl-carrier-protein] reductase (NADH) (n-C14:1), EC 1.3.1.9
   H+ + NADH + Trans-3-cis-7-myristoleoyl-[acyl-carrier protein] => NAD+ + Cis-tetradec-7-enoyl-[acyl-carrier protein] (n-C14:1)  (cytosol)
   Genes: AARI_RS00790

52. D-alanine-D-alanine ligase (reversible), EC 6.3.2.4
   2 D-Alanine + ATP <=> ADP + D-Alanyl-D-alanine + H+ + Phosphate  (cytosol)
   Genes: AARI_RS07900

53. UDP-N-acetylmuramoyl-L-alanyl-D-glutamyl-meso-2,6-diaminopimeloyl-D-alanyl-D-alanine synthetase, EC 6.3.2.10
   D-Alanyl-D-alanine + ATP + UDP-N-acetylmuramoyl-L-alanyl-D-gamma-glutamyl-meso-2,6-diaminopimelate => ADP + H+ + Phosphate + UDP-N-acetylmuramoyl-L-alanyl-D-glutamyl-meso-2,6-diaminopimeloyl-D-alanyl-D-alanine  (cytosol)
   Genes: AARI_RS11290

54. Phospho-N-acetylmuramoyl-pentapeptide-transferase (meso-2,6-diaminopimelate), EC 2.7.8.13
   Undecaprenyl phosphate + UDP-N-acetylmuramoyl-L-alanyl-D-glutamyl-meso-2,6-diaminopimeloyl-D-alanyl-D-alanine => Undecaprenyl-diphospho-N-acetylmuramoyl-L-alanyl-D-glutamyl-meso-2,6-diaminopimeloyl-D-alanyl-D-alanine + UMP  (cytosol)
   Genes: mraY

55. UDP-N-acetylglucosamine-N-acetylmuramyl-(pentapeptide)pyrophosphoryl-undecaprenol N-acetylglucosamine transferase, EC 2.4.1.227
   UDP-N-acetyl-D-glucosamine + Undecaprenyl-diphospho-N-acetylmuramoyl-L-alanyl-D-glutamyl-meso-2,6-diaminopimeloyl-D-alanyl-D-alanine => H+ + Undecaprenyl-diphospho-N-acetylmuramoyl-(N-acetylglucosamine)-L-ala-D-glu-meso-2,6-diaminopimeloyl-D-ala-D-ala + UDP  (cytosol)
   Genes: murG

56. Ethanolamine ammonia-lyase, EC 4.3.1.7
   Ethanolamine => Acetaldehyde + Ammonium  (cytosol)

57. Fatty-acid-CoA ligase (decanoate transport via vectoral Co-A coupling)
   ATP [cytosol] + CoA [cytosol] + Decanoate (n-C10:0) [periplasm] + H+ [periplasm] => AMP [cytosol] + Decanoyl-CoA (n-C10:0CoA) [cytosol] + H+ [cytosol] + Diphosphate [cytosol]
   Genes: AARI_RS04440 or WP_013348414.1 or AARI_RS11985 or AARI_RS15185 or AARI_RS17650 or AARI_RS18065

58. Fatty-acid-CoA thioesterase (decanoate), EC 3.1.2.2
   Decanoyl-CoA (n-C10:0CoA) + H2O => CoA + Decanoate (n-C10:0) + H+  (cytosol)
   Genes: AARI_RS10150

59. Fatty-acid-CoA ligase (dodecanoate transport via vectoral Co-A coupling)
   ATP [cytosol] + CoA [cytosol] + Dodecanoate (n-C12:0) [periplasm] + H+ [periplasm] => AMP [cytosol] + Dodecanoyl-CoA (n-C12:0CoA) [cytosol] + H+ [cytosol] + Diphosphate [cytosol]
   Genes: AARI_RS04440 or WP_013348414.1 or AARI_RS11985 or AARI_RS15185 or AARI_RS17650 or AARI_RS18065

60. Fatty-acid-CoA thioesterase (dodecanoate), EC 3.1.2.2
   Dodecanoyl-CoA (n-C12:0CoA) + H2O => CoA + Dodecanoate (n-C12:0) + H+  (cytosol)
   Genes: AARI_RS10150

61. Fatty-acid-CoA ligase (tetradecanoate transport via vectoral Co-A coupling)
   ATP [cytosol] + CoA [cytosol] + H+ [periplasm] + Tetradecanoate (n-C14:0) [periplasm] => AMP [cytosol] + H+ [cytosol] + Diphosphate [cytosol] + Tetradecanoyl-CoA (n-C14:0CoA) [cytosol]
   Genes: AARI_RS04440 or WP_013348414.1 or AARI_RS11985 or AARI_RS15185 or AARI_RS17650 or AARI_RS18065

62. Fatty-acid-CoA thioesterase (tetradecanoate), EC 3.1.2.2
   H2O + Tetradecanoyl-CoA (n-C14:0CoA) => CoA + H+ + Tetradecanoate (n-C14:0)  (cytosol)
   Genes: AARI_RS10150 or AARI_RS14385

63. Fatty-acid-CoA ligase (tetradecenoate transport via vectoral Co-A coupling)
   ATP [cytosol] + CoA [cytosol] + H+ [periplasm] + Tetradecenoate (n-C14:1) [periplasm] => AMP [cytosol] + H+ [cytosol] + Diphosphate [cytosol] + Tetradecenoyl-CoA (n-C14:1CoA) [cytosol]
   Genes: AARI_RS04440 or WP_013348414.1 or AARI_RS11985 or AARI_RS17650 or AARI_RS18065

64. Fatty-acid-CoA thioesterase (tetradecenoate)
   H2O + Tetradecenoyl-CoA (n-C14:1CoA) => CoA + H+ + Tetradecenoate (n-C14:1)  (cytosol)
   Genes: AARI_RS10150

65. Fatty-acid-CoA ligase (hexadecanoate transport via vectoral Co-A coupling)
   ATP [cytosol] + CoA [cytosol] + H+ [periplasm] + Hexadecanoate (n-C16:0) [periplasm] => AMP [cytosol] + H+ [cytosol] + Palmitoyl-CoA (n-C16:0CoA) [cytosol] + Diphosphate [cytosol]
   Genes: AARI_RS04440 or WP_013348414.1 or AARI_RS11985 or AARI_RS15185 or AARI_RS17650 or AARI_RS18065

66. Fatty-acid-CoA thioesterase (hexadecanoate), EC 3.1.2.22
   H2O + Palmitoyl-CoA (n-C16:0CoA) => CoA + H+ + Hexadecanoate (n-C16:0)  (cytosol)
   Genes: AARI_RS10150 or AARI_RS14385

67. Fatty-acid-CoA ligase (hexadecenoate transport via vectoral Co-A coupling)
   ATP [cytosol] + CoA [cytosol] + H+ [periplasm] + Hexadecenoate (n-C16:1) [periplasm] => AMP [cytosol] + H+ [cytosol] + Hexadecenoyl-CoA (n-C16:1CoA) [cytosol] + Diphosphate [cytosol]
   Genes: AARI_RS04440 or WP_013348414.1 or AARI_RS11985 or AARI_RS17650 or AARI_RS18065

68. Fatty-acid-CoA thioesterase (hexadecenoate)
   H2O + Hexadecenoyl-CoA (n-C16:1CoA) => CoA + H+ + Hexadecenoate (n-C16:1)  (cytosol)
   Genes: AARI_RS10150 or AARI_RS14385

69. Fatty-acid-CoA ligase (octadecanoate transport via vectoral Co-A coupling)
   ATP [cytosol] + CoA [cytosol] + H+ [periplasm] + Octadecanoate (n-C18:0) [periplasm] => AMP [cytosol] + H+ [cytosol] + Diphosphate [cytosol] + Stearoyl-CoA (n-C18:0CoA) [cytosol]
   Genes: AARI_RS04440 or WP_013348414.1 or AARI_RS11985 or AARI_RS17650 or AARI_RS18065

70. Fatty-acid-CoA thioesterase (octadecanoate), EC 3.1.2.2
   H2O + Stearoyl-CoA (n-C18:0CoA) => CoA + H+ + Octadecanoate (n-C18:0)  (cytosol)
   Genes: AARI_RS10150

71. Fatty-acid-CoA ligase (octadecenoate transport via vectoral Co-A coupling)
   ATP [cytosol] + CoA [cytosol] + H+ [periplasm] + Octadecenoate (n-C18:1) [periplasm] => AMP [cytosol] + H+ [cytosol] + Octadecenoyl-CoA (n-C18:1CoA) [cytosol] + Diphosphate [cytosol]
   Genes: AARI_RS04440 or WP_013348414.1 or AARI_RS11985 or AARI_RS17650 or AARI_RS18065

72. Fatty-acid-CoA thioesterase (octadecenoate)
   H2O + Octadecenoyl-CoA (n-C18:1CoA) => CoA + H+ + Octadecenoate (n-C18:1)  (cytosol)
   Genes: AARI_RS10150

73. Fatty-acid-CoA ligase (hexanoate transport via vectoral Co-A coupling)
   ATP [cytosol] + CoA [cytosol] + H+ [periplasm] + Hexanoate (n-C6:0) [periplasm] => AMP [cytosol] + H+ [cytosol] + Hexanoyl-CoA (n-C6:0CoA) [cytosol] + Diphosphate [cytosol]
   Genes: AARI_RS04440 or WP_013348414.1 or AARI_RS11985 or AARI_RS15185 or AARI_RS17650 or AARI_RS18065

74. Fatty-acid-CoA thioesterase (hexanoate)
   H2O + Hexanoyl-CoA (n-C6:0CoA) => CoA + H+ + Hexanoate (n-C6:0)  (cytosol)
   Genes: AARI_RS10150

75. Fatty-acid-CoA ligase (octanoate transport via vectoral Co-A coupling)
   ATP [cytosol] + CoA [cytosol] + H+ [periplasm] + Octanoate (n-C8:0) [periplasm] => AMP [cytosol] + H+ [cytosol] + Octanoyl-CoA (n-C8:0CoA) [cytosol] + Diphosphate [cytosol]
   Genes: AARI_RS04440 or WP_013348414.1 or AARI_RS11985 or AARI_RS15185 or AARI_RS17650 or AARI_RS18065

76. Fatty-acid-CoA thioesterase (octanoate)
   H2O + Octanoyl-CoA (n-C8:0CoA) => CoA + H+ + Octanoate (n-C8:0)  (cytosol)
   Genes: AARI_RS10150

77. Glucosamine-1-phosphate N-acetyltransferase, EC 2.3.1.157
   Acetyl-CoA + D-Glucosamine 1-phosphate => N-Acetyl-D-glucosamine 1-phosphate + CoA + H+  (cytosol)
   Genes: WP_041648491.1

78. UDP-N-acetylglucosamine diphosphorylase, EC 2.7.7.23
   N-Acetyl-D-glucosamine 1-phosphate + H+ + UTP => Diphosphate + UDP-N-acetyl-D-glucosamine  (cytosol)
   Genes: WP_041648491.1

79. UDP-N-acetylglucosamine 1-carboxyvinyltransferase, EC 2.5.1.7
   Phosphoenolpyruvate + UDP-N-acetyl-D-glucosamine => Phosphate + UDP-N-acetyl-3-O-(1-carboxyvinyl)-D-glucosamine  (cytosol)
   Genes: murA

80. UDP-N-acetylenolpyruvoylglucosamine reductase, EC 1.3.1.98
   H+ + NADPH + UDP-N-acetyl-3-O-(1-carboxyvinyl)-D-glucosamine => NADP+ + UDP-N-acetylmuramate  (cytosol)
   Genes: AARI_RS12920

81. UDP-N-acetylmuramoyl-L-alanine synthetase, EC 6.3.2.8
   L-Alanine + ATP + UDP-N-acetylmuramate => ADP + H+ + Phosphate + UDP-N-acetylmuramoyl-L-alanine  (cytosol)
   Genes: murC

82. UDP-N-acetylmuramoyl-L-alanyl-D-glutamate synthetase, EC 6.3.2.9
   ATP + D-Glutamate + UDP-N-acetylmuramoyl-L-alanine => ADP + H+ + Phosphate + UDP-N-acetylmuramoyl-L-alanyl-D-glutamate  (cytosol)
   Genes: murD

83. UDP-N-acetylmuramoyl-L-alanyl-D-glutamyl-meso-2,6-diaminopimelate synthetase, EC 6.3.2.13
   Meso-2,6-Diaminoheptanedioate + ATP + UDP-N-acetylmuramoyl-L-alanyl-D-glutamate => ADP + H+ + Phosphate + UDP-N-acetylmuramoyl-L-alanyl-D-gamma-glutamyl-meso-2,6-diaminopimelate  (cytosol)
   Genes: AARI_RS11295

84. UTP-glucose-1-phosphate uridylyltransferase (irreversible), EC 2.7.7.9
   D-Glucose 1-phosphate + H+ + UTP => Diphosphate + UDPglucose  (cytosol)
   Genes: galU

85. UDPglucose 6-dehydrogenase, EC 1.1.1.22
   H2O + 2 NAD+ + UDPglucose => 3 H+ + 2 NADH + UDP-D-glucuronate  (cytosol)
   Genes: AARI_RS12540

86. Glutamine-fructose-6-phosphate transaminase, EC 2.6.1.16
   D-Fructose 6-phosphate + L-Glutamine => D-Glucosamine 6-phosphate + L-Glutamate  (cytosol)
   Genes: glmS

87. Phosphoglucosamine mutase, EC 5.4.2.10
   D-Glucosamine 1-phosphate <=> D-Glucosamine 6-phosphate  (cytosol)
   Genes: pgm

88. Glutamate racemase, EC 5.1.1.3
   D-Glutamate <=> L-Glutamate  (cytosol)
   Genes: murI

89. Myo-inositol 1-phosphatase, EC 3.1.3.25
   H2O + 1D-myo-Inositol 1-phosphate => Myo-Inositol + Phosphate  (cytosol)
   Genes: AARI_RS04915

90. Murein polymerizing transglycosylase
   2 Undecaprenyl-diphospho-N-acetylmuramoyl-(N-acetylglucosamine)-L-ala-D-glu-meso-2,6-diaminopimeloyl-D-ala-D-ala => 2 H+ + Two linked disacharide pentapeptide murein units (uncrosslinked, middle of chain) + 2 Undecaprenyl diphosphate  (extracellular space)
   Genes: AARI_RS13525

91. Murein crosslinking transpeptidase 1A:(A2pm->D-ala) (periplasm)
   Two linked disacharide pentapeptide murein units (uncrosslinked, middle of chain) => D-Alanine + Two disacharide linked murein units, pentapeptide crosslinked tetrapeptide (A2pm->D-ala) (middle of chain)  (extracellular space)
   Genes: AARI_RS13525

92. Murein crosslinking transpeptidase 1B:(A2pm->A2pm) (periplasm)
   Two linked disacharide pentapeptide murein units (uncrosslinked, middle of chain) => D-Alanyl-D-alanine + Two disacharide linked murein units, pentapeptide corsslinked tripeptide (A2pm->A2pm) (middle of chain)  (extracellular space)
   Genes: AARI_RS13525

93. Murein polymerizing transglycosylase 2 (three linked units)
   Two linked disacharide pentapeptide murein units (uncrosslinked, middle of chain) + Undecaprenyl-diphospho-N-acetylmuramoyl-(N-acetylglucosamine)-L-ala-D-glu-meso-2,6-diaminopimeloyl-D-ala-D-ala => H+ + Three linked disacharide pentapeptide murein units (uncrosslinked, middle of chain) + Undecaprenyl diphosphate  (extracellular space)
   Genes: AARI_RS13525

94. Murein crosslinking transpeptidase 1A:(A2pm->D-ala) (periplasm)
   Three linked disacharide pentapeptide murein units (uncrosslinked, middle of chain) => 2 D-Alanine + Three disacharide linked murein units (pentapeptide crosslinked tetrapeptide (A2pm->D-ala) tetrapeptide corsslinked tetrapeptide (A2pm->D-ala)) (middle of chain)  (extracellular space)
   Genes: AARI_RS13525

95. Undecaprenyl-diphosphatase
   H2O + Undecaprenyl diphosphate => H+ + Phosphate + Undecaprenyl phosphate  (cytosol)
   Genes: AARI_RS08940

96. GDP-mannose phyrophosphatase, EC 3.6.1.21
   GDP-D-mannose + H2O => GMP + 2 H+ + D-Mannose 1-phosphate  (cytosol)

97. Mannose-1-phosphate guanylyltransferase (GDP), EC 2.7.7.22
   GDP + H+ + D-Mannose 1-phosphate => GDP-D-mannose + Phosphate  (cytosol)
   Genes: AARI_RS04155

Genes: AARI_RS01815, AARI_RS08860, AARI_RS16740, AARI_RS16890, fabF, AARI_RS01545, AARI_RS07900, AARI_RS00790, AARI_RS10150, AARI_RS14385, AARI_RS04440, WP_013348414.1, AARI_RS11985, AARI_RS15185, AARI_RS17650, AARI_RS18065, WP_041648491.1, galU, glmS, murI, AARI_RS04155, AARI_RS13525, AARI_RS04915, mraY, pgm, AARI_RS11295, murA, murG, murD, murC, AARI_RS12920, AARI_RS08940, AARI_RS12540, AARI_RS11290